Carnitine shuttle

Organism: Mus musculus
Source: Reactome R-MMU-200425; GO: carnitine shuttle (GO:0006853)

Inferred computationally, by protein orthology, from the curated human pathway; names of forms and residue numbers follow that pathway's proteins.

Parent pathway: Fatty acid metabolism

References, PMID: 11257506, 10856709

Steps, following the curated links (steps without a link are placed after those that make their inputs):

Step 1. MID1IP1 binds THRSP
Equation: Mid1ip1 + THRSP -> MID1IP1:THRSP
Takes place in: cytosol
Enzyme or catalyst: THRSP, molecular function activator activity
Where:
  MID1IP1:THRSP = complex of Mid1ip1, THRSP
References, PMID: 18556348, 24277613, 20233797

Step 2. Btn-ACACB:2Mn2+ polymer carboxylates Ac-CoA to form Mal-CoA
Equation: ATP + Ac-CoA + HCO3- -> H+ + Mal-CoA + ADP + Pi
Takes place in: cytosol
Enzyme or catalyst: Btn-ACACB:2Mn2+ polymer [mitochondrial outer membrane], acetyl-CoA carboxylase activity (active unit: Btn-ACACB (Acacb)) (EC 6.4.1.2)
Activators (+): Citrate | MID1IP1:THRSP
Where:
  Ac-CoA = acetyl-CoA(4-)
  HCO3- = hydrogencarbonate
  Mal-CoA = malonyl-CoA(5-)
References, PMID: 18556348, 17223360, 20457939, 10677481, 24277613, 20233797, 22123817
Follows, from another pathway: ACLY tetramer transforms CIT to Ac-CoA (in Fatty acyl-CoA biosynthesis)

Step 3. Formation of Malonyl-CoA from Acetyl-CoA
Equation: ATP + Ac-CoA + HCO3- -> H+ + Mal-CoA + ADP + Pi
Takes place in: cytosol
Enzyme or catalyst: Btn-ACACA:2Mn2+ polymer, acetyl-CoA carboxylase activity (active unit: Btn-ACACA (Acaca)) (EC 6.4.1.2)
Activators (+): Citrate | MID1IP1:THRSP
References, PMID: 18556348, 17223360, 20457939, 10677481, 24277613, 9099716, 20233797, 22123817
Follows, from another pathway: ACLY tetramer transforms CIT to Ac-CoA (in Fatty acyl-CoA biosynthesis)

Step 4. CPT1B transfers PALM to CAR
Equation: PALM-CoA [cytosol] + CAR [mitochondrial intermembrane space] -> L-PCAR [mitochondrial intermembrane space] + CoA-SH [cytosol]
Enzyme or catalyst: CPT1B [mitochondrial outer membrane], carnitine O-palmitoyltransferase activity (EC 2.3.1.21)
Inhibitors (-): Mal-CoA [cytosol]
Where:
  PALM-CoA = palmitoyl-CoA(4-)
  CAR = (R)-carnitine
  L-PCAR = O-palmitoyl-L-carnitine
  CoA-SH = coenzyme A(4-)
References, PMID: 9344464
Follows, from another pathway: a long-chain fatty acid + ATP + CoA => a long-chain fatty acyl-CoA + AMP + diphosphate (in Intracellular metabolism of fatty acids regulates insulin secretion); FABP5 dissociates from RXRA:PPARD:atRA (in Signaling by Retinoic Acid)
Next: step 6

Step 5. CPT1A transfers PALM to CAR
Equation: PALM-CoA [cytosol] + CAR [mitochondrial intermembrane space] -> L-PCAR [mitochondrial intermembrane space] + CoA-SH [cytosol]
Enzyme or catalyst: Cpt1a [mitochondrial outer membrane], carnitine O-palmitoyltransferase activity (EC 2.3.1.21)
Activators (+): RXRA:PPARD:atRA [nucleoplasm]
Inhibitors (-): Mal-CoA [cytosol]
Where:
  RXRA:PPARD:atRA = complex of RXRA:PPARD, atRA
  RXRA:PPARD = complex of PPARD, RXRA
  atRA = all-trans-retinoic acid
References, PMID: 9691089, 11356169, 14711372, 14517221, 22871568, 11790793, 9344464
Follows, from another pathway: a long-chain fatty acid + ATP + CoA => a long-chain fatty acyl-CoA + AMP + diphosphate (in Intracellular metabolism of fatty acids regulates insulin secretion); FABP5 dissociates from RXRA:PPARD:atRA (in Signaling by Retinoic Acid)
Next: step 6

Step 6. Exchange of acylcarnitine and carnitine across the inner mitochondrial membrane
Equation: CAR [mitochondrial matrix] + Acyl-CAR [mitochondrial intermembrane space] -> Acyl-CAR [mitochondrial matrix] + CAR [mitochondrial intermembrane space]
Enzyme or catalyst: Slc25a20 [mitochondrial inner membrane], carnitine:O-acyl-L-carnitine antiporter activity
Where:
  Acyl-CAR = any of L-PCAR, ACAR, C12-CAR
  ACAR = O-acetyl-L-carnitine
  C12-CAR = O-lauroyl-L-carnitine
References, PMID: 9399886
Next: step 7

Step 7. CPT2 converts acylcarnitine to acyl-CoA
Equation: CoA + acylcarnitines -> CAR + C8-C18 Acyl-CoA
Takes place in: mitochondrial matrix
Enzyme or catalyst: CPT2 [mitochondrial inner membrane], carnitine O-acyltransferase activity (EC 2.3.1)
Where:
  CoA = coenzyme A(4-)
  acylcarnitines = any of C12-CAR, L-PCARN
  L-PCARN = O-palmitoyl-L-carnitine
  C8-C18 Acyl-CoA = any of PalmCoA, LAU-CoA
  PalmCoA = palmitoyl-CoA(4-)
  LAU-CoA = lauroyl-CoA(4-)
References, PMID: 20538056, 7711730
Leads on, in another pathway, to: Beta oxidation of palmitoyl-CoA to myristoyl-CoA

Step 8. SLC25A20 exports excess acyl-CAR
Equation: Acyl-CAR [mitochondrial matrix] + CAR [mitochondrial intermembrane space] -> CAR [mitochondrial matrix] + Acyl-CAR [mitochondrial intermembrane space]
Enzyme or catalyst: Slc25a20 [mitochondrial inner membrane], carnitine:O-acyl-L-carnitine antiporter activity
References, PMID: 9048718, 9654057

Step 9. (R)-carnitine(out) + Na(+)(out) = (R)-carnitine(in) + Na(+)(in)
Equation: Na+ [extracellular region] + CAR [extracellular region] -> Na+ [cytosol] + CAR [cytosol]
Enzyme or catalyst: Slc22a5 [plasma membrane], carnitine transmembrane transporter activity
References, PMID: 9706223, 10559218, 26828774, 9685390

Step 10. pAMPK inactivates ACACB, inhibiting malonyl-CoA synthesis
Equation: ATP [cytosol] + Btn-ACACB:2Mn2+ polymer [mitochondrial outer membrane] -> Btn-p-S222-ACACB:2Mn2+ polymer [mitochondrial outer membrane] + H+ [cytosol] + ADP [cytosol]
Enzyme or catalyst: AMPK heterotrimer (active) [cytosol], AMP-activated protein kinase activity (active unit: p-T172-PRKAA2 (Prkaa2)) (EC 2.7.11.1)
Where:
  AMPK heterotrimer (active) = complex of PRKAB2, p-T172-PRKAA2 (Prkaa2), PRKAG2
  p-T172-PRKAA2 (Prkaa2): with O-phospho-L-threonine at 172
References, PMID: 15060529
Follows, from another pathway: Activation of cytosolic AMPK by phosphorylation (in Energy dependent regulation of mTOR by LKB1-AMPK); Phosphorylated AMPK binds AMP (in Energy dependent regulation of mTOR by LKB1-AMPK)

Members (12): Cpt1a, Cpt1b, Cpt2, Mid1ip1, Ppard, Prkaa2, Prkab2, Prkag2, Rxra, Slc22a5, Slc25a20, Thrsp